Organism: Caldanaerobacter subterraneus sub tengcongensis MB4, genome GCF_000007085.1 (Clostridia); 3 of 13 orthologous groups of one pathway present.

- CoaBC, Phosphopantothenoylcysteine synthetase (COG0452; EC 4.1.1.36;EC 6.3.2.5): TTE_RS07215 (WP_041587166.1, 399 aa)
  N-[(R)-4-phosphopantothenoyl]-L-cysteine + H(+) = (R)-4'-phosphopantetheine + CO2; (R)-4'-phosphopantothenate + L-cysteine + CTP = N-[(R)-4-phosphopantothenoyl]-L-cysteine + CMP + diphosphate + H(+)
- CoaD, Phosphopantetheine adenylyltransferase (COG0669; EC 2.7.7.3): TTE_RS07105 (WP_011025748.1, 160 aa)
  (R)-4'-phosphopantetheine + ATP + H(+) = 3'-dephospho-CoA + diphosphate
- CoaE, Dephospho-CoA kinase (COG0237; EC 2.7.1.24): TTE_RS04190 (WP_009609833.1, 201 aa)
  3'-dephospho-CoA + ATP = ADP + CoA + H(+)
Not found in this genome: PanB (COG0413), PanE (COG1893), PanD (COG0853), GadA (COG0076), PanC (COG0414), aPPS (COG1701), CoaA (COG1072), PanK (COG5146), PoK (COG1829), CAB4 (COG1019)

Pathway or system: Pantothenate/CoA biosynthesis.
